Pathway: Glioma - Mandrillus leucophaeus (drill)
KEGG pathway mleu05214
Organism: Mandrillus leucophaeus (drill) (Eukaryotes > Animals > Mammals > Primates)
Genes are placed on KEGG's reference pathway by orthology. The organism may not use every step.
Class: Human Diseases > Cancer: specific types

Interactions and regulation (reference wiring, genes placed by orthology)
  EGF activates EGFR.
  EGFR activates PLCG1/PLCG2 and SHC1 group (SHC1, SHC2, SHC3, SHC4) by phosphorylation.
  EGFR activates PIK3CA group (PIK3CA, PIK3CD, PIK3CB, PIK3R3, PIK3R1, PIK3R2).
  PLCG1/PLCG2 activates D-myo-Inositol 1,4,5-trisphosphate and Diacylglycerol.
  Diacylglycerol activates PRKCA/PRKCB/PRKCG.
  PRKCA/PRKCB/PRKCG indirectly activates HRAS/KRAS/NRAS.
  HRAS/KRAS/NRAS activates BRAF/RAF1/ARAF and PIK3CA group.
  PIK3CA group activates Phosphatidylinositol-3,4,5-trisphosphate.
  Phosphatidylinositol-3,4,5-trisphosphate activates AKT3/AKT1/AKT2.
  AKT3/AKT1/AKT2 activates MTOR by phosphorylation.
  BRAF/RAF1/ARAF activates MAP2K1/MAP2K2 by phosphorylation.
  MAP2K1/MAP2K2 activates MAPK3/MAPK1 by phosphorylation.
  SHC1 group activates GRB2.
  GRB2 activates SOS1/SOS2.
  SOS1/SOS2 activates HRAS/KRAS/NRAS.
  TGFA activates EGFR.
  PDGFA/PDGFB activates PDGFRA/PDGFRB.
  PDGFRA/PDGFRB activates PLCG1/PLCG2 and SHC1 group by phosphorylation.
  PDGFRA/PDGFRB activates PIK3CA group.
  IGF1 activates IGF1R.
  IGF1R activates PLCG1/PLCG2 and SHC1 group by phosphorylation.
  IGF1R activates PIK3CA group.
  Calcium cation activates CALM2 group (CALM2, CALML4, CALM3, CALM1, CALML3, CALML5, CALML6) and PRKCA/PRKCB/PRKCG.
  CALM2 group activates CAMK1D group (CAMK1D, CAMK1G, CAMK1, CAMK2B, CAMK2A, CAMK2G, CAMK2D, CAMK4).
  CAMK1D group indirectly activates HRAS/KRAS/NRAS.
  CDKN2A has lost its interaction with MDM2.
  MDM2 inhibits TP53.
  TP53 induces expression of CDKN1A.
  CDKN1A inhibits the complex of CCND1 + CDK4/CDK6.
  The complex of CCND1 + CDK4/CDK6 phosphorylates RB1.
  RB1 dissociates from E2F1/E2F2/E2F3.
  PTEN has lost its interaction with Phosphatidylinositol-3,4,5-trisphosphate.
  D-myo-Inositol 1,4,5-trisphosphate activates PLCG1/PLCG2.
  CDKN2A has lost its interaction with the complex of CCND1 + CDK4/CDK6.
  TP53 has lost its interaction with CDKN1A, GADD45G/GADD45A/GADD45B, BAX, BAK1, DDB2 and POLK.
  The complex of CCND1 + CDK4/CDK6 phosphorylates RB1.

Genes
  PIK3CA (105539923): phosphatidylinositol 4,5-bisphosphate 3-kinase catalytic subunit alpha isoform [K00922; EC 2.7.1.153]
  PIK3CD (105549588): phosphatidylinositol 4,5-bisphosphate 3-kinase catalytic subunit delta isoform [K00922; EC 2.7.1.153]
  PIK3CB (105552763): phosphatidylinositol 4,5-bisphosphate 3-kinase catalytic subunit beta isoform [K00922; EC 2.7.1.153]
  PTEN (105546962): phosphatidylinositol 3,4,5-trisphosphate 3-phosphatase and dual-specificity protein phosphatase PTEN [K01110; EC 3.1.3.16, 3.1.3.48, 3.1.3.67]
  PLCG1 (105535768): 1-phosphatidylinositol 4,5-bisphosphate phosphodiesterase gamma-1 isoform X1 [K01116; EC 3.1.4.11]
  CDK4 (105545589): cyclin-dependent kinase 4 isoform X1 [K02089; EC 2.7.11.22]
  CDK6 (105552568): cyclin-dependent kinase 6 [K02091; EC 2.7.11.22]
  BAX (105539167): apoptosis regulator BAX isoform X1 [K02159]
  CALM2 (105528838): calmodulin isoform X1 [K02183]
  CALML4 (105530955): LOW QUALITY PROTEIN: calmodulin-like protein 4 [K02183]
  CALM3 (105531569): calmodulin isoform X1 [K02183]
  CALM1 (105535291): calmodulin isoform X1 [K02183]
  CALML3 (105535727): calmodulin-like protein 3 [K02183]
  CALML5 (105535728): calmodulin-like protein 5 [K02183]
  CALML6 (105544662): calmodulin-like protein 6 isoform X1 [K02183]
  PIK3R3 (105531763): phosphatidylinositol 3-kinase regulatory subunit gamma isoform X1 [K02649]
  PIK3R1 (105543389): phosphatidylinositol 3-kinase regulatory subunit alpha isoform X1 [K02649]
  PIK3R2 (105547376): phosphatidylinositol 3-kinase regulatory subunit beta [K02649]
  PRKCA (105548239): protein kinase C alpha type [K02677; EC 2.7.11.13]
  HRAS (105549333): GTPase HRas isoform X1 [K02833]
  SOS1 (105551898): son of sevenless homolog 1 [K03099]
  SOS2 (105553627): son of sevenless homolog 2 [K03099]
  POLK (105551317): DNA polymerase kappa [K03511; EC 2.7.7.7]
  EGF (105532399): pro-epidermal growth factor isoform X1 [K04357]
  PDGFA (105537884): platelet-derived growth factor subunit A [K04359]
  EGFR (105529594): epidermal growth factor receptor [K04361; EC 2.7.10.1]
  PDGFRA (105529382): platelet-derived growth factor receptor alpha isoform X1 [K04363; EC 2.7.10.1]
  GRB2 (105538707): growth factor receptor-bound protein 2 isoform X1 [K04364]
  BRAF (105550515): serine/threonine-protein kinase B-raf [K04365; EC 2.7.11.1]
  RAF1 (105542175): RAF proto-oncogene serine/threonine-protein kinase isoform X1 [K04366; EC 2.7.11.1]
  MAP2K1 (105530797): dual specificity mitogen-activated protein kinase kinase 1 [K04368; EC 2.7.12.2]
  MAP2K2 (105530027): dual specificity mitogen-activated protein kinase kinase 2 [K04369; EC 2.7.12.2]
  MAPK3 (105541405): mitogen-activated protein kinase 3 isoform X1 [K04371; EC 2.7.11.24]
  MAPK1 (105544764): mitogen-activated protein kinase 1 [K04371; EC 2.7.11.24]
  GADD45G (105535934): growth arrest and DNA damage-inducible protein GADD45 gamma [K04402]
  GADD45A (105550104): growth arrest and DNA damage-inducible protein GADD45 alpha isoform X1 [K04402]
  GADD45B (105551969): growth arrest and DNA damage-inducible protein GADD45 beta isoform X1 [K04402]
  TP53 (105549866): cellular tumor antigen p53 isoform X1 [K04451]
  AKT3 (105540494): RAC-gamma serine/threonine-protein kinase isoform X1 [K04456; EC 2.7.11.1]
  AKT1 (105541755): RAC-alpha serine/threonine-protein kinase [K04456; EC 2.7.11.1]
  AKT2 (105542359): RAC-beta serine/threonine-protein kinase [K04456; EC 2.7.11.1]
  CCND1 (105544506): G1/S-specific cyclin-D1 [K04503]
  CAMK2B (105541945): calcium/calmodulin-dependent protein kinase type II subunit beta [K04515; EC 2.7.11.17]
  CAMK2A (105543432): calcium/calmodulin-dependent protein kinase type II subunit alpha isoform X1 [K04515; EC 2.7.11.17]
  CAMK2G (105547509): calcium/calmodulin-dependent protein kinase type II subunit gamma [K04515; EC 2.7.11.17]
  CAMK2D (105551865): calcium/calmodulin-dependent protein kinase type II subunit delta [K04515; EC 2.7.11.17]
  IGF1R (105531828): insulin-like growth factor 1 receptor [K05087; EC 2.7.10.1]
  PDGFRB (105543434): platelet-derived growth factor receptor beta isoform X1 [K05089; EC 2.7.10.1]
  IGF1 (105530906): insulin-like growth factor I isoform X1 [K05459]
  PLCG2 (105546817): 1-phosphatidylinositol 4,5-bisphosphate phosphodiesterase gamma-2 [K05859; EC 3.1.4.11]
  CAMK4 (105546263): calcium/calmodulin-dependent protein kinase type IV [K05869; EC 2.7.11.17]
  SHC1 (105544828): SHC-transforming protein 1 isoform X1 [K06279]
  RB1 (105552849): retinoblastoma-associated protein [K06618]
  E2F3 (105552485): transcription factor E2F3 [K06620]
  CDKN2A (105533792): cyclin-dependent kinase inhibitor 2A [K06621]
  CDKN1A (105544234): LOW QUALITY PROTEIN: cyclin-dependent kinase inhibitor 1 [K06625]
  MDM2 (105537114): E3 ubiquitin-protein ligase Mdm2 isoform X1 [K06643; EC 2.3.2.27]
  MTOR (105551388): serine/threonine-protein kinase mTOR [K07203; EC 2.7.11.1]
  KRAS (105550009): GTPase KRas [K07827]
  NRAS (105554356): GTPase NRas isoform X1 [K07828]
  TGFA (105529939): protransforming growth factor alpha isoform X1 [K08774]
  CAMK1D (105530555): calcium/calmodulin-dependent protein kinase type 1D [K08794; EC 2.7.11.17]
  CAMK1G (105536423): calcium/calmodulin-dependent protein kinase type 1G [K08794; EC 2.7.11.17]
  CAMK1 (105552813): calcium/calmodulin-dependent protein kinase type 1 [K08794; EC 2.7.11.17]
  ARAF (105541693): serine/threonine-protein kinase A-Raf [K08845; EC 2.7.11.1]
  E2F2 (105538086): transcription factor E2F2 [K09389]
  DDB2 (105554817): DNA damage-binding protein 2 isoform X1 [K10140]
  BAK1 (105544178): bcl-2 homologous antagonist/killer isoform X1 [K14021]
  PDGFB (105538858): platelet-derived growth factor subunit B [K17386]
  SHC2 (105548833): SHC-transforming protein 2 [K17447]
  SHC3 (105535962): SHC-transforming protein 3 [K17448]
  SHC4 (105529990): SHC-transforming protein 4 [K17449]
  E2F1 (105528432): transcription factor E2F1 [K17454]
  PRKCB (105545146): protein kinase C beta type [K19662; EC 2.7.11.13]
  PRKCG (105539692): protein kinase C gamma type [K19663; EC 2.7.11.13]
